Fatty acid elongation - Coprinopsis cinerea (gray shag)
KEGG pathway cci00062
Organism: Coprinopsis cinerea (gray shag) (Eukaryotes > Fungi > Basidiomycetes > Agaricomycetes)
Derived from the reference map by orthology, which does not show that the pathway is active here.
Class: Metabolism > Lipid metabolism

Reactions:
* (3S)-3-Hydroxyacyl-CoA <=> trans-2,3-Dehydroacyl-CoA. (3S)-3-Hydroxyacyl-CoA <=> trans-2,3-Dehydroacyl-CoA + H2O (R02685, EC 4.2.1.17). Catalysed by enoyl-CoA hydratase: CC1G_02051.
* trans-2,3-Dehydroacyl-CoA => Acyl-CoA. Acyl-CoA + NADP+ <=> trans-2,3-Dehydroacyl-CoA + NADPH + H+ (R07162, EC 1.3.1.38). Catalysed by mitochondrial enoyl-[acyl-carrier protein] reductase / trans-2-enoyl-CoA reductase: CC1G_14862.
* (S)-Hydroxyhexanoyl-CoA <=> trans-Hex-2-enoyl-CoA. (S)-Hydroxyhexanoyl-CoA <=> trans-Hex-2-enoyl-CoA + H2O (R04749, EC 4.2.1.17). Catalysed by enoyl-CoA hydratase: CC1G_02051.
* trans-Hex-2-enoyl-CoA => Hexanoyl-CoA. trans-Hex-2-enoyl-CoA + NADPH + H+ <=> Hexanoyl-CoA + NADP+ (R06985, EC 1.3.1.38). Catalysed by mitochondrial enoyl-[acyl-carrier protein] reductase / trans-2-enoyl-CoA reductase: CC1G_14862.
* (S)-3-Hydroxyoctanoyl-CoA <=> trans-Oct-2-enoyl-CoA. (S)-3-Hydroxyoctanoyl-CoA <=> trans-Oct-2-enoyl-CoA + H2O (R04746, EC 4.2.1.17). Catalysed by enoyl-CoA hydratase: CC1G_02051.
* trans-Oct-2-enoyl-CoA => Octanoyl-CoA. Octanoyl-CoA + NADP+ <=> trans-Oct-2-enoyl-CoA + NADPH + H+ (R03776, EC 1.3.1.38). Catalysed by mitochondrial enoyl-[acyl-carrier protein] reductase / trans-2-enoyl-CoA reductase: CC1G_14862.
* (S)-Hydroxydecanoyl-CoA <=> trans-Dec-2-enoyl-CoA. (S)-Hydroxydecanoyl-CoA <=> trans-Dec-2-enoyl-CoA + H2O (R04744, EC 4.2.1.17). Catalysed by enoyl-CoA hydratase: CC1G_02051.
* trans-Dec-2-enoyl-CoA => Decanoyl-CoA. Decanoyl-CoA + NADP+ <=> trans-Dec-2-enoyl-CoA + NADPH + H+ (R04753, EC 1.3.1.38). Catalysed by mitochondrial enoyl-[acyl-carrier protein] reductase / trans-2-enoyl-CoA reductase: CC1G_14862.
* (S)-3-Hydroxydodecanoyl-CoA <=> 2-trans-Dodecenoyl-CoA. (S)-3-Hydroxydodecanoyl-CoA <=> 2-trans-Dodecenoyl-CoA + H2O (R04170, EC 4.2.1.17). Catalysed by enoyl-CoA hydratase: CC1G_02051.
* 2-trans-Dodecenoyl-CoA => Lauroyl-CoA. Lauroyl-CoA + NADP+ <=> 2-trans-Dodecenoyl-CoA + NADPH + H+ (R03856, EC 1.3.1.38). Catalysed by mitochondrial enoyl-[acyl-carrier protein] reductase / trans-2-enoyl-CoA reductase: CC1G_14862.
* (S)-3-Hydroxytetradecanoyl-CoA <=> trans-Tetradec-2-enoyl-CoA. (S)-3-Hydroxytetradecanoyl-CoA <=> trans-Tetradec-2-enoyl-CoA + H2O (R04740, EC 4.2.1.17). Catalysed by enoyl-CoA hydratase: CC1G_02051.
* trans-Tetradec-2-enoyl-CoA => Tetradecanoyl-CoA. Tetradecanoyl-CoA + NADP+ <=> trans-Tetradec-2-enoyl-CoA + NADPH + H+ (R03989, EC 1.3.1.38). Catalysed by mitochondrial enoyl-[acyl-carrier protein] reductase / trans-2-enoyl-CoA reductase: CC1G_14862.
* (S)-3-Hydroxyhexadecanoyl-CoA <=> trans-Hexadec-2-enoyl-CoA. (S)-3-Hydroxyhexadecanoyl-CoA <=> trans-Hexadec-2-enoyl-CoA + H2O (R04738, EC 4.2.1.17). Catalysed by enoyl-CoA hydratase: CC1G_02051.
* trans-Hexadec-2-enoyl-CoA => Palmitoyl-CoA. Palmitoyl-CoA + NADP+ <=> trans-Hexadec-2-enoyl-CoA + NADPH + H+ (R01278, EC 1.3.1.38). Catalysed by mitochondrial enoyl-[acyl-carrier protein] reductase / trans-2-enoyl-CoA reductase: CC1G_14862.
* Palmitoyl-CoA => Hexadecanoic acid. Palmitoyl-CoA + H2O <=> CoA + Hexadecanoic acid (R01274, EC 3.1.2.22). Catalysed by palmitoyl-protein thioesterase: CC1G_07370.
* Very-long-chain 3-oxoacyl-CoA => Very-long-chain (3R)-3-hydroxyacyl-CoA. Very-long-chain (3R)-3-hydroxyacyl-CoA + NADP+ <=> Very-long-chain 3-oxoacyl-CoA + NADPH + H+ (R10826, EC 1.1.1.330). Catalysed by 17beta-estradiol 17-dehydrogenase / very-long-chain 3-oxoacyl-CoA reductase: CC1G_02019.
* Very-long-chain (3R)-3-hydroxyacyl-CoA => Very-long-chain trans-2,3-dehydroacyl-CoA. Very-long-chain (3R)-3-hydroxyacyl-CoA <=> Very-long-chain trans-2,3-dehydroacyl-CoA + H2O (R10827, EC 4.2.1.134). Catalysed by very-long-chain (3R)-3-hydroxyacyl-CoA dehydratase: CC1G_11544.
* Very-long-chain trans-2,3-dehydroacyl-CoA => Long-chain acyl-CoA. Very-long-chain acyl-CoA + NADP+ <=> Very-long-chain trans-2,3-dehydroacyl-CoA + NADPH + H+ (R10828, EC 1.3.1.93). Catalysed by very-long-chain enoyl-CoA reductase: CC1G_10032.
